NADH dehydrogenase in Polymorphum gilvum SL003B-26A1

Genome GCF_000192745.1 (Alphaproteobacteria); 15 of 15 orthologous groups present.

- NuoB, NADH:ubiquinone oxidoreductase 20 kD subunit (chain B) or related Fe-S oxidoreductase (COG0377; EC 7.1.1.2): SL003B_RS10485 (WP_013652811.1, 193 aa)
  a ubiquinone + NADH + 5 H(+)(in) = a ubiquinol + NAD(+) + 4 H(+)(out)
- NuoD, NADH:ubiquinone oxidoreductase 49 kD subunit (chain D) (COG0649; EC 7.1.1.2): SL003B_RS10495 (WP_013652813.1, 394 aa)
  a ubiquinone + NADH + 5 H(+)(in) = a ubiquinol + NAD(+) + 4 H(+)(out)
- NuoK, NADH:ubiquinone oxidoreductase subunit 11 or 4L (chain K) (COG0713; EC 7.1.1.2): SL003B_RS10540 (WP_013652822.1, 102 aa)
  a ubiquinone + NADH + 5 H(+)(in) = a ubiquinol + NAD(+) + 4 H(+)(out)
- NuoA, NADH:ubiquinone oxidoreductase subunit 3 (chain A) (COG0838; EC 7.1.1.2): SL003B_RS10480 (WP_013652810.1, 121 aa)
  a ubiquinone + NADH + 5 H(+)(in) = a ubiquinol + NAD(+) + 4 H(+)(out)
- NuoJ, NADH:ubiquinone oxidoreductase subunit 6 (chain J) (COG0839; EC 7.1.1.2): SL003B_RS10535 (WP_013652821.1, 204 aa)
  a ubiquinone + NADH + 5 H(+)(in) = a ubiquinol + NAD(+) + 4 H(+)(out)
- NuoC, NADH:ubiquinone oxidoreductase 27 kD subunit (chain C) (COG0852; EC 7.1.1.2): SL003B_RS10490 (WP_013652812.1, 201 aa)
  a ubiquinone + NADH + 5 H(+)(in) = a ubiquinol + NAD(+) + 4 H(+)(out)
- NuoH, NADH:ubiquinone oxidoreductase subunit 1 (chain H) (COG1005; EC 7.1.1.2): SL003B_RS10520 (WP_013652818.1, 349 aa)
  a ubiquinone + NADH + 5 H(+)(in) = a ubiquinol + NAD(+) + 4 H(+)(out)
- NuoN, NADH:ubiquinone oxidoreductase subunit 2 (chain N) (COG1007; EC 7.1.1.2): SL003B_RS10555 (WP_013652825.1, 480 aa)
  a ubiquinone + NADH + 5 H(+)(in) = a ubiquinol + NAD(+) + 4 H(+)(out)
- NuoM, NADH:ubiquinone oxidoreductase subunit 4 (chain M) (COG1008; EC 7.1.1.2): SL003B_RS10550 (WP_013652824.1, 506 aa)
  a ubiquinone + NADH + 5 H(+)(in) = a ubiquinol + NAD(+) + 4 H(+)(out)
- NuoL, Membrane H+-translocase/NADH:ubiquinone oxidoreductase subunit 5 (chain L)/Multisubunit Na+/H+ antiporter, MnhA subunit (COG1009; EC 7.1.1.2): SL003B_RS10545 (WP_013652823.1, 662 aa), SL003B_RS14925 (WP_013653697.1, 795 aa)
  a ubiquinone + NADH + 5 H(+)(in) = a ubiquinol + NAD(+) + 4 H(+)(out)
- NuoG, NADH dehydrogenase/NADH:ubiquinone oxidoreductase 75 kD subunit (chain G) (COG1034; EC 7.1.1.2): SL003B_RS10515 (WP_013652817.1, 687 aa)
  a ubiquinone + NADH + 5 H(+)(in) = a ubiquinol + NAD(+) + 4 H(+)(out)
- NuoI, Formate hydrogenlyase subunit 6/NADH:ubiquinone oxidoreductase 23 kD subunit (chain I) (COG1143; EC 7.1.1.2): SL003B_RS10530 (WP_013652820.1, 162 aa)
  a ubiquinone + NADH + 5 H(+)(in) = a ubiquinol + NAD(+) + 4 H(+)(out)
- NuoF, NADH:ubiquinone oxidoreductase, NADH-binding 51 kD subunit (chain F) (COG1894; EC 7.1.1.2): SL003B_RS10510 (WP_013652816.1, 433 aa), SL003B_RS10780 (WP_013652871.1, 525 aa)
  a ubiquinone + NADH + 5 H(+)(in) = a ubiquinol + NAD(+) + 4 H(+)(out)
- NuoE, NADH:ubiquinone oxidoreductase 24 kD subunit (chain E) (COG1905; EC 7.1.1.2): SL003B_RS10775 (WP_041375495.1, 159 aa)
  a ubiquinone + NADH + 5 H(+)(in) = a ubiquinol + NAD(+) + 4 H(+)(out)
- NDUFA12, NADH:ubiquinone oxidoreductase NDUFA12 subunit (Leigh syndrome) (COG3761): SL003B_RS11960 (WP_013653106.1, 128 aa)
